Vesicle trafficking > post-Golgi trafficking > vesicle tethering > RAB-GTPase activities > E-class RAB GTPase
Beta vulgaris, MapMan bin assignment (PLAZA 5.0)

Identifier: 22.3.4.1.5
Parent bin: Vesicle trafficking > post-Golgi trafficking > vesicle tethering > RAB-GTPase activities

Genes assigned to this bin (2):
- EL10Ac6g13092
- EL10Ac7g15968
